Pathway: Other types of O-glycan biosynthesis - Microbispora hainanensis
KEGG pathway mhai00514
Organism: Microbispora hainanensis (Prokaryotes > Bacteria > Actinomycetota > Microbispora)
The steps and any description are KEGG's general ones. This genome's genes are matched to them by orthology.
Class: Metabolism > Glycan biosynthesis and metabolism

O-linked glycosylation is the attachment of monosaccharides to the hydroxyl groups of amino acids, mostly serine and threonine, and is found in eukaryotes, archaea and bacteria. O-glycans exhibit diverse types of modifications where the innermost monosaccharide is N-acetylgalactosamine (map00512), mannose in mammals (map00515), and others (this map) including N-acetylglucosamine, fucose, glucose, galactose, mannose in yeast and arabinose in plants.

Reactions
* Dolichyl phosphate D-mannose + [Protein]-L-serine <=> Dolichyl phosphate + G13027 (R07620, EC 2.4.1.109). Catalysed by dolichyl-phosphate-mannose-protein mannosyltransferase: OHB01_05595, OHB01_09595.
